# Inositol phosphate metabolism - Pimelobacter simplex
KEGG pathway psim00562
Organism: Pimelobacter simplex (Prokaryotes > Bacteria > Actinomycetota > Pimelobacter)
The steps and any description are KEGG's general ones. This genome's genes are matched to them by orthology.
Class: Metabolism > Carbohydrate metabolism

[Reactions]
3-Oxopropanoate => Acetyl-CoA. 3-Oxopropanoate + CoA + NAD+ <=> Acetyl-CoA + CO2 + NADH + H+ (R00705, EC 1.2.1.18, 1.2.1.27). Catalysed by malonate-semialdehyde dehydrogenase (acetylating) / methylmalonate-semialdehyde dehydrogenase: KR76_16095.
3-Oxopropanoate => Acetyl-CoA. 3-Oxopropanoate + CoA + NADP+ <=> Acetyl-CoA + CO2 + NADPH + H+ (R00706, EC 1.2.1.18). Catalysed by malonate-semialdehyde dehydrogenase (acetylating) / methylmalonate-semialdehyde dehydrogenase: KR76_16095.
Glycerone phosphate => D-Glyceraldehyde 3-phosphate. D-Glyceraldehyde 3-phosphate <=> Glycerone phosphate (R01015, EC 5.3.1.1). Catalysed by triosephosphate isomerase (TIM): KR76_14060.
1D-myo-Inositol 3-phosphate => 1-Phosphatidyl-1D-myo-inositol 3-phosphate. 1D-myo-Inositol 3-phosphate + CDP-diacylglycerol <=> 1-Phosphatidyl-1D-myo-inositol 3-phosphate + CMP (R13328, EC 2.7.8.-). Catalysed by phosphatidylinositol phosphate synthase: KR76_14900.
D-Glucose 6-phosphate <=> 1D-myo-Inositol 3-phosphate (R07324, EC 5.5.1.4). Catalysed by myo-inositol-1-phosphate synthase: KR76_27545.
